Pathway: Glycolysis / Gluconeogenesis - Mesoplasma coleopterae
KEGG pathway mcol00010
Organism: Mesoplasma coleopterae (Prokaryotes > Bacteria > Mycoplasmatota > Mesoplasma)
Genes are placed on KEGG's reference pathway by orthology. The organism may not use every step.
Only part of this genome's gene assignments is listed here.
Class: Metabolism > Carbohydrate metabolism

[Glycolysis (Embden-Meyerhof pathway), glucose => pyruvate (module M00001, complete in this genome)]
Step 1: alpha-D-Glucose => alpha-D-Glucose 6-phosphate. ATP + alpha-D-Glucose <=> ADP + alpha-D-Glucose 6-phosphate (R01786, EC 2.7.1.2). Catalysed by glucokinase: glk (MCOLE_v1c05160).
Step 2: alpha-D-Glucose 6-phosphate <=> D-Fructose 6-phosphate (R13199, EC 5.3.1.9). Catalysed by glucose-6-phosphate isomerase: pgi (MCOLE_v1c02740).
Step 3: D-Fructose 6-phosphate => D-Fructose 1,6-bisphosphate. ATP + D-Fructose 6-phosphate <=> ADP + D-Fructose 1,6-bisphosphate (R00756, EC 2.7.1.11). Catalysed by 6-phosphofructokinase 1: pfkA (MCOLE_v1c01910).
Step 4: D-Fructose 1,6-bisphosphate <=> Glycerone phosphate + D-Glyceraldehyde 3-phosphate (R01068, EC 4.1.2.13). Catalysed by fructose-bisphosphate aldolase, class II: fbaA (MCOLE_v1c06600).
Step 5: Glycerone phosphate <=> D-Glyceraldehyde 3-phosphate. D-Glyceraldehyde 3-phosphate <=> Glycerone phosphate (R01015, EC 5.3.1.1). Catalysed by triosephosphate isomerase (TIM): tpiA (MCOLE_v1c05260).
Step 6: D-Glyceraldehyde 3-phosphate <=> 3-Phospho-D-glyceroyl phosphate. D-Glyceraldehyde 3-phosphate + Orthophosphate + NAD+ <=> 3-Phospho-D-glyceroyl phosphate + NADH + H+ (R01061, EC 1.2.1.12). Catalysed by glyceraldehyde 3-phosphate dehydrogenase (phosphorylating): gap (MCOLE_v1c06040).
Step 7: 3-Phospho-D-glyceroyl phosphate <=> 3-Phospho-D-glycerate. ATP + 3-Phospho-D-glycerate <=> ADP + 3-Phospho-D-glyceroyl phosphate (R01512, EC 2.7.2.3). Catalysed by phosphoglycerate kinase: pgk (MCOLE_v1c06030).
Step 8: 3-Phospho-D-glycerate <=> 2-Phospho-D-glycerate. 2-Phospho-D-glycerate <=> 3-Phospho-D-glycerate (R01518, EC 5.4.2.12). Catalysed by 2,3-bisphosphoglycerate-independent phosphoglycerate mutase: gpm (MCOLE_v1c05240).
Step 9: 2-Phospho-D-glycerate <=> Phosphoenolpyruvate. 2-Phospho-D-glycerate <=> Phosphoenolpyruvate + H2O (R00658, EC 4.2.1.11). Catalysed by enolase 1/2/3: eno (MCOLE_v1c04870).
Step 10: Phosphoenolpyruvate => Pyruvate. ATP + Pyruvate <=> ADP + Phosphoenolpyruvate (R00200, EC 2.7.1.40). Catalysed by pyruvate kinase: pyk (MCOLE_v1c01920).

[Pyruvate oxidation, pyruvate => acetyl-CoA (module M00307, complete in this genome)]
Step 1: Pyruvate + Thiamin diphosphate => 2-(alpha-Hydroxyethyl)thiamine diphosphate. Pyruvate + Thiamin diphosphate <=> 2-(alpha-Hydroxyethyl)thiamine diphosphate + CO2 (R00014, EC 1.2.4.1). Catalysed by pyruvate dehydrogenase E1 component subunit alpha: pdhA (MCOLE_v1c00500); pyruvate dehydrogenase E1 component subunit beta: pdhB (MCOLE_v1c00510).
Step 2: 2-(alpha-Hydroxyethyl)thiamine diphosphate + Enzyme N6-(lipoyl)lysine <=> [Dihydrolipoyllysine-residue acetyltransferase] S-acetyldihydrolipoyllysine + Thiamin diphosphate (R03270, EC 1.2.4.1). Catalysed by pyruvate dehydrogenase E1 component subunit alpha: pdhA; pyruvate dehydrogenase E1 component subunit beta: pdhB.
Step 3: [Dihydrolipoyllysine-residue acetyltransferase] S-acetyldihydrolipoyllysine <=> Acetyl-CoA + Enzyme N6-(dihydrolipoyl)lysine. Acetyl-CoA + Enzyme N6-(dihydrolipoyl)lysine <=> CoA + [Dihydrolipoyllysine-residue acetyltransferase] S-acetyldihydrolipoyllysine (R02569, EC 2.3.1.12). Catalysed by pyruvate dehydrogenase E2 component (dihydrolipoyllysine-residue acetyltransferase): pdhC (MCOLE_v1c00520).
- Alternative to steps 1-3: Pyruvate => Acetyl-CoA. Pyruvate + CoA + NAD+ <=> Acetyl-CoA + CO2 + NADH + H+ (R00209, EC 1.2.1.104). Catalysed by pyruvate dehydrogenase E1 component subunit alpha: pdhA; pyruvate dehydrogenase E1 component subunit beta: pdhB; dihydrolipoyl dehydrogenase: pdhD (MCOLE_v1c00530); pyruvate dehydrogenase E2 component (dihydrolipoyllysine-residue acetyltransferase): pdhC.
Step 4: Enzyme N6-(dihydrolipoyl)lysine <=> Enzyme N6-(lipoyl)lysine. Enzyme N6-(dihydrolipoyl)lysine + NAD+ <=> Enzyme N6-(lipoyl)lysine + NADH + H+ (R07618, EC 1.8.1.4). Catalysed by dihydrolipoyl dehydrogenase: pdhD.

[Further reactions]
- beta-D-Glucose => beta-D-Glucose 6-phosphate. ATP + beta-D-Glucose <=> ADP + beta-D-Glucose 6-phosphate (R01600, EC 2.7.1.2). Catalysed by glucokinase: glk.
- alpha-D-Glucose 6-phosphate <=> beta-D-Glucose 6-phosphate (R02739, EC 5.3.1.9). Catalysed by glucose-6-phosphate isomerase: pgi.
- alpha-D-Glucose 6-phosphate <=> beta-D-Fructose 6-phosphate (R02740, EC 5.3.1.9). Catalysed by glucose-6-phosphate isomerase: pgi.
- D-Glyceraldehyde 3-phosphate => 3-Phospho-D-glycerate. D-Glyceraldehyde 3-phosphate + NADP+ + H2O <=> 3-Phospho-D-glycerate + NADPH + H+ (R01058, EC 1.2.1.9). Catalysed by glyceraldehyde-3-phosphate dehydrogenase (NADP+): gapN (MCOLE_v1c02790).
- (S)-Lactate <=> Pyruvate. (S)-Lactate + NAD+ <=> Pyruvate + NADH + H+ (R00703, EC 1.1.1.27). Catalysed by L-lactate dehydrogenase: ldh (MCOLE_v1c06220).
- D-Glucose 1-phosphate <=> alpha-D-Glucose 6-phosphate (R00959, EC 5.4.2.2). Catalysed by phosphoglucomutase: manB (MCOLE_v1c01330).
- D-Glucose => alpha-D-Glucose 6-phosphate. Protein N(pi)-phospho-L-histidine + D-Glucose <=> Protein histidine + alpha-D-Glucose 6-phosphate (R02738, EC 2.7.1.199). Catalysed by sugar PTS system EIIA component: crr (MCOLE_v1c02050); glucose PTS system EIICB or EIICBA component: ptsG (MCOLE_v1c02320).
- Salicin => Salicin 6-phosphate. Protein N(pi)-phospho-L-histidine + Salicin <=> Protein histidine + Salicin 6-phosphate (R04394, EC 2.7.1.-). Catalysed by sugar PTS system EIIA component: crr.
- Salicin 6-phosphate => beta-D-Glucose 6-phosphate. Salicin 6-phosphate + H2O <=> Salicyl alcohol + beta-D-Glucose 6-phosphate (R05134, EC 3.2.1.86). Catalysed by 6-phospho-beta-glucosidase: bglA (MCOLE_v1c00160), bglA (MCOLE_v1c00170), bglA (MCOLE_v1c00430), bglA (MCOLE_v1c06380).
- Arbutin => Arbutin 6-phosphate. Protein N(pi)-phospho-L-histidine + Arbutin <=> Protein histidine + Arbutin 6-phosphate (R05132, EC 2.7.1.-). Catalysed by sugar PTS system EIIA component: crr.
- Arbutin 6-phosphate => beta-D-Glucose 6-phosphate. Arbutin 6-phosphate + H2O <=> Hydroquinone + beta-D-Glucose 6-phosphate (R05133, EC 3.2.1.86). Catalysed by 6-phospho-beta-glucosidase: bglA.

[Modules complete in this genome]
- Glycolysis, core module involving three-carbon compounds (M00002)
- Glycolysis (Embden-Meyerhof pathway), glucose => pyruvate (M00001)
- Pyruvate oxidation, pyruvate => acetyl-CoA (M00307)
